Amino sugar and nucleotide sugar metabolism - Acidipropionibacterium virtanenii
KEGG pathway acij00520
Organism: Acidipropionibacterium virtanenii (Prokaryotes > Bacteria > Actinomycetota > Acidipropionibacterium)
Derived from the reference map by orthology, which does not show that the pathway is active here.
Class: Metabolism > Glycan biosynthesis and metabolism

UDP-MurNAc biosynthesis, Fru-6P => UDP-MurNAc (module M00995, complete in this genome)
Step 1: D-Fructose 6-phosphate => D-Glucosamine 6-phosphate. L-Glutamine + D-Fructose 6-phosphate <=> L-Glutamate + D-Glucosamine 6-phosphate (R00768, EC 2.6.1.16). Catalysed by glutamine---fructose-6-phosphate transaminase (isomerizing): glmS (JS278_00999).
Step 2: D-Glucosamine 6-phosphate <=> alpha-D-Glucosamine 1-phosphate. alpha-D-Glucosamine 1-phosphate <=> D-Glucosamine 6-phosphate (R02060, EC 5.4.2.10). Catalysed by phosphoglucosamine mutase: glmM (JS278_00995).
Step 3: alpha-D-Glucosamine 1-phosphate => N-Acetyl-alpha-D-glucosamine 1-phosphate. Acetyl-CoA + alpha-D-Glucosamine 1-phosphate <=> CoA + N-Acetyl-alpha-D-glucosamine 1-phosphate (R05332, EC 2.3.1.157). Catalysed by bifunctional UDP-N-acetylglucosamine pyrophosphorylase / glucosamine-1-phosphate N-acetyltransferase: glmU_2 (JS278_02329).
Step 4: N-Acetyl-alpha-D-glucosamine 1-phosphate => UDP-N-acetyl-alpha-D-glucosamine. UTP + N-Acetyl-alpha-D-glucosamine 1-phosphate <=> Diphosphate + UDP-N-acetyl-alpha-D-glucosamine (R00416, EC 2.7.7.23). Catalysed by UDP-N-acetylglucosamine/UDP-N-acetylgalactosamine diphosphorylase: glmU_1 (JS278_01917); bifunctional UDP-N-acetylglucosamine pyrophosphorylase / glucosamine-1-phosphate N-acetyltransferase: glmU_2.
Step 5: UDP-N-acetyl-alpha-D-glucosamine => UDP-N-acetyl-3-(1-carboxyvinyl)-D-glucosamine. Phosphoenolpyruvate + UDP-N-acetyl-alpha-D-glucosamine <=> UDP-N-acetyl-3-(1-carboxyvinyl)-D-glucosamine + Orthophosphate (R00660, EC 2.5.1.7). Catalysed by UDP-N-acetylglucosamine 1-carboxyvinyltransferase: murA2 (JS278_01723).
Step 6: UDP-N-acetyl-3-(1-carboxyvinyl)-D-glucosamine => UDP-N-acetylmuramate. UDP-N-acetylmuramate + NAD+ <=> UDP-N-acetyl-3-(1-carboxyvinyl)-D-glucosamine + NADH + H+ (R03191, EC 1.3.1.98). Catalysed by UDP-N-acetylmuramate dehydrogenase: murB (JS278_00917). Alternatively: UDP-N-acetylmuramate + NADP+ <=> UDP-N-acetyl-3-(1-carboxyvinyl)-D-glucosamine + NADPH + H+ (R03192, EC 1.3.1.98). Catalysed by UDP-N-acetylmuramate dehydrogenase: murB.

UDP-Glc biosynthesis, Glc => UDP-Glc (module M00549, complete in this genome)
Step 1: alpha-D-Glucose => alpha-D-Glucose 6-phosphate. ATP + alpha-D-Glucose <=> ADP + alpha-D-Glucose 6-phosphate (R01786, EC 2.7.1.2). Catalysed by glucokinase: glkA (JS278_02079). Alternatively: Polyphosphate + alpha-D-Glucose <=> Polyphosphate + alpha-D-Glucose 6-phosphate (R02189, EC 2.7.1.63). Catalysed by polyphosphate glucokinase: ppgK (JS278_02653).
Step 2: alpha-D-Glucose 6-phosphate <=> D-Glucose 1-phosphate. D-Glucose 1-phosphate <=> alpha-D-Glucose 6-phosphate (R00959, EC 5.4.2.2). Catalysed by phosphoglucomutase: pgm (JS278_01556).
Step 3: D-Glucose 1-phosphate <=> UDP-glucose. UTP + D-Glucose 1-phosphate <=> Diphosphate + UDP-glucose (R00289, EC 2.7.7.9). Catalysed by UTP--glucose-1-phosphate uridylyltransferase: JS278_02385.

GDP-Man biosynthesis, Fru-6P => GDP-Man (module M01000, complete in this genome)
Step 1: D-Fructose 6-phosphate <=> D-Mannose 6-phosphate. D-Mannose 6-phosphate <=> D-Fructose 6-phosphate (R00772, EC 5.3.1.8). Catalysed by mannose-6-phosphate isomerase: manA_1 (JS278_02424), manA_2 (JS278_02956).
Step 2: D-Mannose 6-phosphate <=> D-Mannose 1-phosphate (R01818, EC 5.4.2.8). Catalysed by phosphomannomutase: JS278_01067.
Step 3: D-Mannose 1-phosphate <=> GDP-mannose. GTP + D-Mannose 1-phosphate <=> Diphosphate + GDP-mannose (R00885, EC 2.7.7.13). Catalysed by mannose-1-phosphate guanylyltransferase: manC1 (JS278_01089).

Further reactions
N-Acetyl-alpha-D-galactosamine 1-phosphate <=> UDP-N-acetyl-D-galactosamine. UTP + N-Acetyl-alpha-D-galactosamine 1-phosphate <=> Diphosphate + UDP-N-acetyl-D-galactosamine (R10183, EC 2.7.7.83). Catalysed by UDP-N-acetylglucosamine/UDP-N-acetylgalactosamine diphosphorylase: glmU_1.
N-Acetylmuramic acid 6-phosphate => N-Acetylmuramate. N-Acetylmuramic acid 6-phosphate + H2O <=> N-Acetylmuramate + Orthophosphate (R11785, EC 3.1.3.105). Catalysed by N-acetyl-D-muramate 6-phosphate phosphatase: gph (JS278_02214).
UDP-glucose => UDP-glucuronate. UDP-glucose + H2O + 2 NAD+ <=> UDP-glucuronate + 2 NADH + 2 H+ (R00286, EC 1.1.1.22). Catalysed by UDPglucose 6-dehydrogenase: ugd (JS278_02206).
alpha-D-Galactose => alpha-D-Galactose 1-phosphate. ATP + alpha-D-Galactose <=> ADP + alpha-D-Galactose 1-phosphate (R01092, EC 2.7.1.6). Catalysed by galactokinase: galK_1 (JS278_00413), galK_3 (JS278_00867).
UDP-glucose <=> UDP-alpha-D-galactose (R00291, EC 5.1.3.2). Catalysed by UDP-glucose 4-epimerase: galE (JS278_00118).
D-Glucosamine 6-phosphate => D-Fructose 6-phosphate. D-Glucosamine 6-phosphate + H2O <=> D-Fructose 6-phosphate + Ammonia (R00765, EC 3.5.99.6). Catalysed by glucosamine-6-phosphate deaminase: nagB (JS278_02411).
UDP-N-acetyl-alpha-D-glucosamine <=> UDP-N-acetyl-D-mannosamine (R00420, EC 5.1.3.14). Catalysed by UDP-N-acetylglucosamine 2-epimerase (non-hydrolysing): wbpI (JS278_02831).
N-Acetyl-D-glucosamine 6-phosphate => D-Glucosamine 6-phosphate. N-Acetyl-D-glucosamine 6-phosphate + H2O <=> D-Glucosamine 6-phosphate + Acetate (R02059, EC 3.5.1.25). Catalysed by N-acetylglucosamine-6-phosphate deacetylase: nagA (JS278_02402).
Chitobiose => N-Acetyl-D-glucosamine. Chitobiose + H2O <=> 2 N-Acetyl-D-glucosamine (R00022, EC 3.2.1.52). Catalysed by beta-N-acetylhexosaminidase: nagZ_2 (JS278_02000), nagZ_1 (JS278_01735); hexosaminidase: exo_I (JS278_00181).
alpha-D-Glucose 6-phosphate <=> beta-D-Fructose 6-phosphate (R02740, EC 5.3.1.9). Catalysed by glucose-6-phosphate isomerase: pgi (JS278_02660).
alpha-D-Glucose 6-phosphate <=> D-Fructose 6-phosphate (R13199, EC 5.3.1.9). Catalysed by glucose-6-phosphate isomerase: pgi.
D-Glucose 1-phosphate <=> ADP-glucose. ATP + D-Glucose 1-phosphate <=> Diphosphate + ADP-glucose (R00948, EC 2.7.7.27). Catalysed by glucose-1-phosphate adenylyltransferase: glgC (JS278_02155).
Arabinan => L-Arabinose. Arabinan + H2O <=> Arabinan + L-Arabinose (R01762, EC 3.2.1.55). Catalysed by alpha-L-arabinofuranosidase: abfA (JS278_01359).
D-Mannose => D-Mannose 6-phosphate. Protein N(pi)-phospho-L-histidine + D-Mannose <=> Protein histidine + D-Mannose 6-phosphate (R02630, EC 2.7.1.191). Catalysed by mannose PTS system EIIAB component: levE (JS278_00462).
D-Fructose => D-Fructose 6-phosphate. ATP + D-Fructose <=> ADP + D-Fructose 6-phosphate (R00760, EC 2.7.1.4). Catalysed by fructokinase: scrK (JS278_00213).

Other genes on the map
wbpD (JS278_02850): UDP-2-acetamido-3-amino-2,3-dideoxy-D-glucuronate N-acetyltransferase [K13018; EC 2.3.1.201]

Modules complete in this genome
UDP-Glc biosynthesis, Glc => UDP-Glc (M00549)
UDP-GlcNAc biosynthesis, prokaryotes, Fru-6P => UDP-GlcNAc (M00909)
UDP-MurNAc biosynthesis, Fru-6P => UDP-MurNAc (M00995)
GDP-Man biosynthesis, Fru-6P => GDP-Man (M01000)
